Tetrahydrofolate interconversion in Danaus chrysippus

Class: One-carbon metabolism. Proteins placed by automatic annotation (unreviewed entries).

Member: glycine hydroxymethyltransferase (EC 2.1.2.1). Genes: DCHRY22_LOCUS15299 (A0A8J2R8K1)
  (6R)-5,10-methylene-5,6,7,8-tetrahydrofolate + glycine + H2O = (6S)-5,6,7,8-tetrahydrofolate + L-serine [RHEA:15481]
Member: methenyltetrahydrofolate cyclohydrolase (EC 3.5.4.9); methylenetetrahydrofolate dehydrogenase (NADP(+)) (EC 1.5.1.5); formate--tetrahydrofolate ligase (EC 6.3.4.3). Genes: DCHRY22_LOCUS6282 (A0A8J2QLI9)
  (6R)-5,10-methenyltetrahydrofolate + H2O = (6R)-10-formyltetrahydrofolate + H(+) [RHEA:23700]
  (6R)-5,10-methylene-5,6,7,8-tetrahydrofolate + NADP(+) = (6R)-5,10-methenyltetrahydrofolate + NADPH [RHEA:22812]
  (6S)-5,6,7,8-tetrahydrofolate + formate + ATP = (6R)-10-formyltetrahydrofolate + ADP + phosphate [RHEA:20221]
